# Protein modification > phosphorylation > TKL protein kinase superfamily > MLK protein kinase families > protein kinase (MLK-PP2C)

Organism: Amborella trichopoda
Source: MapMan bin assignment (PLAZA 5.0)

Genes assigned to this bin (1):
- ATR0724G099

Identifier: 18.4.1.31.3
Parent bin: Protein modification > phosphorylation > TKL protein kinase superfamily > MLK protein kinase families
